dTDP-L-rhamnose biosynthesis I

Organism: Sorghum bicolor
Source: SorghumCyc 1.0.1 (computationally predicted pathway/genome database)

Reactions in order:
1. α-D-glucose 1-phosphate + dTTP => dTDP-D-glucose + diphosphate (EC 2.7.7.24; DTDPGLUCOSEPP-RXN)
   enzyme: glucose-1-phosphate thymidylyltransferase, encoded by Sb09g029610.1 (SB09G029610.1), Sb07g012320.2 (SB07G012320.2), Sb07g012320.1 (SB07G012320.1), Sb04g036790.1 (SB04G036790.1), Sb03g039740.1 (SB03G039740.1), Sb03g028850.1 (SB03G028850.1), Sb02g020410.1 (SB02G020410.1), Sb02g007320.1 (SB02G007320.1), Sb02g007310.1 (SB02G007310.1), Sb01g043370.1 (SB01G043370.1), Sb01g039900.2 (SB01G039900.2), Sb01g039900.1 (SB01G039900.1), Sb01g014770.1 (SB01G014770.1), Sb01g008940.1 (SB01G008940.1)
2. dTDP-D-glucose => H2O + dTDP-4-dehydro-6-deoxy-D-glucose (EC 4.2.1.46; DTDPGLUCDEHYDRAT-RXN)
   enzyme: dTDP-glucose 4,6-dehydratase, encoded by Sb10g028010.1 (SB10G028010.1), Sb10g028000.1 (SB10G028000.1), Sb10g027990.1 (SB10G027990.1), Sb10g027980.1 (SB10G027980.1), Sb10g027570.1 (SB10G027570.1), Sb10g027560.3 (SB10G027560.3), Sb10g027560.2 (SB10G027560.2), Sb10g027560.1 (SB10G027560.1), Sb10g025890.1 (SB10G025890.1), Sb10g025880.1 (SB10G025880.1), Sb10g024520.1 (SB10G024520.1), Sb10g024510.1 (SB10G024510.1), Sb10g024500.1 (SB10G024500.1), Sb10g024490.2 (SB10G024490.2), Sb10g024490.1 (SB10G024490.1), Sb10g024480.1 (SB10G024480.1), Sb10g024470.1 (SB10G024470.1), Sb10g009850.1 (SB10G009850.1), Sb10g009840.1 (SB10G009840.1), Sb10g009830.1 (SB10G009830.1), Sb10g005920.1 (SB10G005920.1), Sb10g005700.1 (SB10G005700.1), Sb10g002560.1 (SB10G002560.1), Sb10g002550.1 (SB10G002550.1), Sb10g001485.1 (SB10G001485.1), Sb09g027400.1 (SB09G027400.1), Sb09g024940.1 (SB09G024940.1), Sb09g018070.1 (SB09G018070.1), Sb09g009580.1 (SB09G009580.1), Sb09g008793.1 (SB09G008793.1), Sb09g008220.1 (SB09G008220.1), Sb09g004980.1 (SB09G004980.1), Sb09g003710.1 (SB09G003710.1), Sb09g003150.1 (SB09G003150.1), Sb09g000960.1 (SB09G000960.1), Sb08g022850.1 (SB08G022850.1), Sb07g027700.1 (SB07G027700.1), Sb07g027340.1 (SB07G027340.1), Sb07g026520.1 (SB07G026520.1), Sb07g026400.1 (SB07G026400.1), Sb07g024430.1 (SB07G024430.1), Sb07g021680.1 (SB07G021680.1), Sb07g020000.1 (SB07G020000.1), Sb07g018840.1 (SB07G018840.1), Sb07g005070.1 (SB07G005070.1), Sb07g002740.1 (SB07G002740.1), Sb06g032720.1 (SB06G032720.1), Sb06g032360.1 (SB06G032360.1), Sb06g032320.1 (SB06G032320.1), Sb06g030800.3 (SB06G030800.3), Sb06g030800.2 (SB06G030800.2), Sb06g030800.1 (SB06G030800.1), Sb06g029630.1 (SB06G029630.1), Sb06g029620.1 (SB06G029620.1), Sb06g029610.1 (SB06G029610.1), Sb06g029600.1 (SB06G029600.1), Sb06g029590.1 (SB06G029590.1), Sb06g029580.1 (SB06G029580.1), Sb06g029570.1 (SB06G029570.1), Sb06g029560.1 (SB06G029560.1), Sb06g029550.1 (SB06G029550.1), Sb06g029540.3 (SB06G029540.3), Sb06g029540.2 (SB06G029540.2), Sb06g029540.1 (SB06G029540.1), Sb06g029520.1 (SB06G029520.1), Sb06g028720.2 (SB06G028720.2), Sb06g028720.1 (SB06G028720.1), Sb06g028410.1 (SB06G028410.1), Sb06g028400.1 (SB06G028400.1), Sb06g026100.2 (SB06G026100.2), Sb06g026100.1 (SB06G026100.1), Sb06g024040.2 (SB06G024040.2), Sb06g024040.1 (SB06G024040.1), Sb06g024030.1 (SB06G024030.1), Sb06g023040.1 (SB06G023040.1), Sb06g023030.1 (SB06G023030.1), Sb06g023020.1 (SB06G023020.1), Sb06g023010.1 (SB06G023010.1), Sb06g023000.1 (SB06G023000.1), Sb06g018830.1 (SB06G018830.1), Sb06g018820.1 (SB06G018820.1), Sb06g018810.1 (SB06G018810.1), Sb06g018800.1 (SB06G018800.1), Sb06g018780.1 (SB06G018780.1), Sb06g018720.1 (SB06G018720.1), Sb06g015240.1 (SB06G015240.1), Sb06g013990.1 (SB06G013990.1), Sb06g013980.1 (SB06G013980.1), Sb06g013970.1 (SB06G013970.1), Sb06g013960.1 (SB06G013960.1), Sb06g011681.1 (SB06G011681.1), Sb06g010850.1 (SB06G010850.1), Sb06g009610.1 (SB06G009610.1), Sb06g005410.1 (SB06G005410.1), Sb06g002170.1 (SB06G002170.1), Sb06g002160.1 (SB06G002160.1), Sb06g002150.1 (SB06G002150.1), Sb06g002140.1 (SB06G002140.1), Sb06g002130.1 (SB06G002130.1), Sb06g002110.1 (SB06G002110.1), Sb06g000780.1 (SB06G000780.1), Sb05g027900.1 (SB05G027900.1), Sb05g025860.1 (SB05G025860.1), Sb05g025845.1 (SB05G025845.1), Sb05g025840.1 (SB05G025840.1), Sb05g025830.1 (SB05G025830.1), Sb05g025827.1 (SB05G025827.1), Sb05g025825.1 (SB05G025825.1), Sb05g025820.1 (SB05G025820.1), Sb05g021550.1 (SB05G021550.1), Sb05g020500.1 (SB05G020500.1), Sb05g019130.1 (SB05G019130.1), Sb05g018520.1 (SB05G018520.1), Sb05g017960.1 (SB05G017960.1), Sb05g013840.1 (SB05G013840.1), Sb05g009990.3 (SB05G009990.3), Sb05g009990.2 (SB05G009990.2), Sb05g009990.1 (SB05G009990.1), Sb05g005530.1 (SB05G005530.1), Sb05g004530.1 (SB05G004530.1), Sb05g003970.1 (SB05G003970.1), Sb05g002420.1 (SB05G002420.1), Sb04g037940.1 (SB04G037940.1), Sb04g037250.1 (SB04G037250.1), Sb04g036780.1 (SB04G036780.1), Sb04g036770.1 (SB04G036770.1), Sb04g035770.1 (SB04G035770.1), Sb04g035630.1 (SB04G035630.1), Sb04g033340.1 (SB04G033340.1), Sb04g033330.1 (SB04G033330.1), Sb04g033320.1 (SB04G033320.1), Sb04g031900.1 (SB04G031900.1), Sb04g029960.1 (SB04G029960.1), Sb04g029950.1 (SB04G029950.1), Sb04g026840.1 (SB04G026840.1), Sb04g023830.1 (SB04G023830.1), Sb04g022790.1 (SB04G022790.1), Sb04g020710.1 (SB04G020710.1), Sb04g017830.1 (SB04G017830.1), Sb04g011550.1 (SB04G011550.1), Sb04g010040.1 (SB04G010040.1), Sb04g010030.1 (SB04G010030.1), Sb04g005550.1 (SB04G005550.1), Sb04g005510.1 (SB04G005510.1), Sb04g004290.1 (SB04G004290.1), Sb04g001180.1 (SB04G001180.1), Sb04g001170.1 (SB04G001170.1), Sb04g001160.1 (SB04G001160.1), Sb03g047290.1 (SB03G047290.1), Sb03g044825.1 (SB03G044825.1), Sb03g043220.1 (SB03G043220.1), Sb03g041250.1 (SB03G041250.1), Sb03g039180.1 (SB03G039180.1), Sb03g038730.1 (SB03G038730.1), Sb03g038640.1 (SB03G038640.1), Sb03g038630.1 (SB03G038630.1), Sb03g038620.1 (SB03G038620.1), Sb03g028890.1 (SB03G028890.1), Sb03g028880.1 (SB03G028880.1), Sb03g027065.1 (SB03G027065.1), Sb03g026790.1 (SB03G026790.1), Sb03g022970.1 (SB03G022970.1), Sb03g022940.1 (SB03G022940.1), Sb03g022920.1 (SB03G022920.1), Sb03g022910.1 (SB03G022910.1), Sb03g012980.1 (SB03G012980.1), Sb03g011580.1 (SB03G011580.1), Sb03g009840.2 (SB03G009840.2), Sb03g009840.1 (SB03G009840.1), Sb03g007400.1 (SB03G007400.1), Sb03g006250.1 (SB03G006250.1), Sb03g000430.1 (SB03G000430.1), Sb02g042270.1 (SB02G042270.1), Sb02g042150.1 (SB02G042150.1), Sb02g042140.1 (SB02G042140.1), Sb02g042130.1 (SB02G042130.1), Sb02g042120.1 (SB02G042120.1), Sb02g042115.1 (SB02G042115.1), Sb02g041240.1 (SB02G041240.1), Sb02g041230.1 (SB02G041230.1), Sb02g041210.1 (SB02G041210.1), Sb02g040840.1 (SB02G040840.1), Sb02g038140.1 (SB02G038140.1), Sb02g033270.1 (SB02G033270.1), Sb02g030500.1 (SB02G030500.1), Sb02g029890.1 (SB02G029890.1), Sb02g029130.1 (SB02G029130.1), Sb02g028850.1 (SB02G028850.1), Sb02g028840.1 (SB02G028840.1), Sb02g028700.1 (SB02G028700.1), Sb02g028620.1 (SB02G028620.1), Sb02g028610.1 (SB02G028610.1), Sb02g028600.1 (SB02G028600.1), Sb02g028590.1 (SB02G028590.1), Sb02g028580.1 (SB02G028580.1), Sb02g025930.2 (SB02G025930.2), Sb02g025930.1 (SB02G025930.1), Sb02g025920.1 (SB02G025920.1), Sb02g022080.1 (SB02G022080.1), Sb02g021780.1 (SB02G021780.1), Sb02g014910.1 (SB02G014910.1), Sb02g011230.1 (SB02G011230.1), Sb02g009510.1 (SB02G009510.1), Sb02g003960.1 (SB02G003960.1), Sb02g002660.1 (SB02G002660.1), Sb01g048450.3 (SB01G048450.3), Sb01g048450.2 (SB01G048450.2), Sb01g048450.1 (SB01G048450.1), Sb01g046720.1 (SB01G046720.1), Sb01g044900.1 (SB01G044900.1), Sb01g044880.1 (SB01G044880.1), Sb01g041030.1 (SB01G041030.1), Sb01g039880.1 (SB01G039880.1), Sb01g039350.2 (SB01G039350.2), Sb01g039350.1 (SB01G039350.1), Sb01g039340.1 (SB01G039340.1), Sb01g039220.1 (SB01G039220.1), Sb01g039050.1 (SB01G039050.1), Sb01g038050.1 (SB01G038050.1), Sb01g037860.1 (SB01G037860.1), Sb01g035730.1 (SB01G035730.1), Sb01g035380.1 (SB01G035380.1), Sb01g034920.1 (SB01G034920.1), Sb01g033970.1 (SB01G033970.1), Sb01g033520.1 (SB01G033520.1), Sb01g033420.1 (SB01G033420.1), Sb01g033015.1 (SB01G033015.1), Sb01g032990.1 (SB01G032990.1), Sb01g032980.1 (SB01G032980.1), Sb01g032970.1 (SB01G032970.1), Sb01g032960.1 (SB01G032960.1), Sb01g032950.1 (SB01G032950.1), Sb01g032940.2 (SB01G032940.2), Sb01g032940.1 (SB01G032940.1), Sb01g032550.1 (SB01G032550.1), Sb01g032090.1 (SB01G032090.1), Sb01g025920.1 (SB01G025920.1), Sb01g025595.1 (SB01G025595.1), Sb01g025590.1 (SB01G025590.1), Sb01g021640.1 (SB01G021640.1), Sb01g020310.1 (SB01G020310.1), Sb01g020300.1 (SB01G020300.1), Sb01g020280.1 (SB01G020280.1), Sb01g016500.1 (SB01G016500.1), Sb01g015790.1 (SB01G015790.1), Sb01g013080.1 (SB01G013080.1), Sb01g007820.1 (SB01G007820.1), Sb01g005350.1 (SB01G005350.1), Sb01g003880.1 (SB01G003880.1), Sb01g003480.1 (SB01G003480.1), Sb01g003470.1 (SB01G003470.1), Sb01g002510.1 (SB01G002510.1), Sb01g001700.1 (SB01G001700.1)
3. dTDP-4-dehydro-6-deoxy-D-glucose => dTDP-4-dehydro-6-deoxy-L-mannose (EC 5.1.3.13; DTDPDEHYDRHAMEPIM-RXN)
   no enzyme is linked to this step in the database
4. NADPH + dTDP-4-dehydro-6-deoxy-L-mannose => NADP+ + dTDP-α-L-rhamnose (EC 1.1.1.133; DTDPDEHYRHAMREDUCT-RXN)
   enzyme: leucoanthocyanidin reductase, putative, encoded by Sb03g006250.1 (SB03G006250.1), Sb03g007400.1 (SB03G007400.1), Sb03g009840.1 (SB03G009840.1), Sb03g009840.2 (SB03G009840.2), Sb03g011580.1 (SB03G011580.1), Sb03g022910.1 (SB03G022910.1), Sb03g022920.1 (SB03G022920.1), Sb03g022940.1 (SB03G022940.1), Sb03g022970.1 (SB03G022970.1), Sb03g028880.1 (SB03G028880.1), Sb03g028890.1 (SB03G028890.1), Sb03g038620.1 (SB03G038620.1), Sb03g038630.1 (SB03G038630.1), Sb03g038640.1 (SB03G038640.1), Sb03g041250.1 (SB03G041250.1), Sb02g014910.1 (SB02G014910.1), Sb02g028580.1 (SB02G028580.1), Sb02g028590.1 (SB02G028590.1), Sb02g028600.1 (SB02G028600.1), Sb02g028610.1 (SB02G028610.1), Sb02g028620.1 (SB02G028620.1), Sb02g028700.1 (SB02G028700.1), Sb01g044880.1 (SB01G044880.1), Sb01g044900.1 (SB01G044900.1), Sb01g046720.1 (SB01G046720.1), Sb01g003470.1 (SB01G003470.1), Sb01g003480.1 (SB01G003480.1), Sb10g005700.1 (SB10G005700.1), Sb10g024470.1 (SB10G024470.1), Sb10g024480.1 (SB10G024480.1), Sb10g024490.1 (SB10G024490.1), Sb10g024490.2 (SB10G024490.2), Sb10g024500.1 (SB10G024500.1), Sb10g024510.1 (SB10G024510.1), Sb10g024520.1 (SB10G024520.1), Sb10g027560.1 (SB10G027560.1), Sb10g027560.2 (SB10G027560.2), Sb10g027560.3 (SB10G027560.3), Sb09g003710.1 (SB09G003710.1), Sb07g005070.1 (SB07G005070.1), Sb07g021680.1 (SB07G021680.1), Sb07g027340.1 (SB07G027340.1), Sb06g026100.1 (SB06G026100.1), Sb06g026100.2 (SB06G026100.2), Sb06g029520.1 (SB06G029520.1), Sb06g029540.1 (SB06G029540.1), Sb06g029540.2 (SB06G029540.2), Sb06g029540.3 (SB06G029540.3), Sb06g029550.1 (SB06G029550.1), Sb06g029560.1 (SB06G029560.1), Sb06g029570.1 (SB06G029570.1), Sb06g029580.1 (SB06G029580.1), Sb06g029590.1 (SB06G029590.1), Sb06g029600.1 (SB06G029600.1), Sb06g029610.1 (SB06G029610.1), Sb06g029620.1 (SB06G029620.1), Sb06g029630.1 (SB06G029630.1), Sb05g020500.1 (SB05G020500.1), Sb04g004290.1 (SB04G004290.1), Sb04g005510.1 (SB04G005510.1), Sb04g005550.1 (SB04G005550.1), Sb04g011550.1 (SB04G011550.1), Sb04g036770.1 (SB04G036770.1), Sb04g036780.1 (SB04G036780.1)
   enzyme: RHM1, putative, expressed, encoded by Sb01g039220.1 (SB01G039220.1), Sb01g039340.1 (SB01G039340.1), Sb09g008220.1 (SB09G008220.1), Sb04g031900.1 (SB04G031900.1)
   enzyme: UDP-glucuronic acid decarboxylase 1, putative, expressed, encoded by Sb01g039350.1 (SB01G039350.1), Sb01g039350.2 (SB01G039350.2), Sb03g012980.1 (SB03G012980.1), Sb03g039180.1 (SB03G039180.1), Sb09g018070.1 (SB09G018070.1), Sb01g035730.1 (SB01G035730.1), Sb01g039050.1 (SB01G039050.1)
   enzyme: protein capI, putative, expressed, encoded by Sb03g026790.1 (SB03G026790.1), Sb01g041030.1 (SB01G041030.1), Sb02g002660.1 (SB02G002660.1), Sb02g021780.1 (SB02G021780.1), Sb02g029130.1 (SB02G029130.1), Sb02g030500.1 (SB02G030500.1), Sb01g016500.1 (SB01G016500.1), Sb10g005920.1 (SB10G005920.1), Sb01g025920.1 (SB01G025920.1), Sb07g018840.1 (SB07G018840.1), Sb07g026520.1 (SB07G026520.1), Sb06g018780.1 (SB06G018780.1), Sb06g018800.1 (SB06G018800.1), Sb06g018810.1 (SB06G018810.1), Sb06g018820.1 (SB06G018820.1), Sb06g018830.1 (SB06G018830.1), Sb06g028720.1 (SB06G028720.1), Sb06g028720.2 (SB06G028720.2), Sb01g033970.1 (SB01G033970.1), Sb01g035380.1 (SB01G035380.1), Sb04g010030.1 (SB04G010030.1), Sb04g010040.1 (SB04G010040.1), Sb04g023830.1 (SB04G023830.1), Sb01g037860.1 (SB01G037860.1), Sb04g035630.1 (SB04G035630.1)
   enzyme: GDP-mannose 4,6 dehydratase 1, putative, encoded by Sb03g027065.1 (SB03G027065.1), Sb10g002550.1 (SB10G002550.1), Sb10g002560.1 (SB10G002560.1), Sb09g004980.1 (SB09G004980.1), Sb01g034920.1 (SB01G034920.1)
   enzyme: thiol protease aleurain precursor, putative, expressed, encoded by Sb03g043220.1 (SB03G043220.1), Sb03g047290.1 (SB03G047290.1), Sb02g011230.1 (SB02G011230.1), Sb02g025920.1 (SB02G025920.1), Sb02g025930.1 (SB02G025930.1), Sb02g025930.2 (SB02G025930.2), Sb02g028840.1 (SB02G028840.1), Sb02g028850.1 (SB02G028850.1), Sb02g029890.1 (SB02G029890.1), Sb02g033270.1 (SB02G033270.1), Sb02g041210.1 (SB02G041210.1), Sb02g041230.1 (SB02G041230.1), Sb02g041240.1 (SB02G041240.1), Sb02g042270.1 (SB02G042270.1), Sb01g005350.1 (SB01G005350.1), Sb01g007820.1 (SB01G007820.1), Sb10g009830.1 (SB10G009830.1), Sb10g009840.1 (SB10G009840.1), Sb10g009850.1 (SB10G009850.1), Sb10g027570.1 (SB10G027570.1), Sb10g027980.1 (SB10G027980.1), Sb10g027990.1 (SB10G027990.1), Sb10g028000.1 (SB10G028000.1), Sb10g028010.1 (SB10G028010.1), Sb01g048450.1 (SB01G048450.1), Sb09g000960.1 (SB09G000960.1), Sb01g048450.2 (SB01G048450.2), Sb09g024940.1 (SB09G024940.1), Sb01g048450.3 (SB01G048450.3), Sb07g002740.1 (SB07G002740.1), Sb07g024430.1 (SB07G024430.1), Sb07g026400.1 (SB07G026400.1), Sb06g000780.1 (SB06G000780.1), Sb06g002110.1 (SB06G002110.1), Sb01g032090.1 (SB01G032090.1), Sb06g002130.1 (SB06G002130.1), Sb06g002140.1 (SB06G002140.1), Sb06g002150.1 (SB06G002150.1), Sb06g002160.1 (SB06G002160.1), Sb06g002170.1 (SB06G002170.1), Sb06g005410.1 (SB06G005410.1), Sb06g010850.1 (SB06G010850.1), Sb06g011681.1 (SB06G011681.1), Sb01g032940.1 (SB01G032940.1), Sb01g032940.2 (SB01G032940.2), Sb01g032950.1 (SB01G032950.1), Sb01g032960.1 (SB01G032960.1), Sb01g032970.1 (SB01G032970.1), Sb01g032980.1 (SB01G032980.1), Sb01g032990.1 (SB01G032990.1), Sb01g033015.1 (SB01G033015.1), Sb01g033420.1 (SB01G033420.1), Sb06g030800.1 (SB06G030800.1), Sb06g030800.2 (SB06G030800.2), Sb06g030800.3 (SB06G030800.3), Sb01g033520.1 (SB01G033520.1), Sb06g032320.1 (SB06G032320.1), Sb06g032360.1 (SB06G032360.1), Sb05g003970.1 (SB05G003970.1), Sb05g005530.1 (SB05G005530.1), Sb05g013840.1 (SB05G013840.1), Sb05g021550.1 (SB05G021550.1), Sb04g017830.1 (SB04G017830.1), Sb04g029950.1 (SB04G029950.1), Sb04g029960.1 (SB04G029960.1)
   enzyme: dTDP-4-dehydrorhamnose reductase, encoded by Sb08g006870.1 (SB08G006870.1), Sb07g024290.1 (SB07G024290.1), Sb07g024280.1 (SB07G024280.1), Sb07g024240.1 (SB07G024240.1), Sb07g024230.1 (SB07G024230.1), Sb05g005340.1 (SB05G005340.1), Sb05g005330.1 (SB05G005330.1), Sb04g018431.1 (SB04G018431.1), Sb04g005100.1 (SB04G005100.1), Sb04g005090.1 (SB04G005090.1), Sb02g027540.1 (SB02G027540.1), Sb02g011920.1 (SB02G011920.1), Sb01g046030.1 (SB01G046030.1)
   enzyme: GDP-L-fucose synthase 2, putative, expressed, encoded by Sb10g025880.1 (SB10G025880.1), Sb10g025890.1 (SB10G025890.1)
   enzyme: NADH-ubiquinone oxidoreductase 39 kDa subunit, mitochondrial precursor, putative, expressed, encoded by Sb04g037200.1 (SB04G037200.1)
   enzyme: 3-beta hydroxysteroid dehydrogenase/isomerase, putative, expressed, encoded by Sb04g037940.1 (SB04G037940.1)

Genes (281): Sb09g029610.1, Sb07g012320.2, Sb07g012320.1, Sb04g036790.1, Sb03g039740.1, Sb03g028850.1, Sb02g020410.1, Sb02g007320.1, Sb02g007310.1, Sb01g043370.1, Sb01g039900.2, Sb01g039900.1, Sb01g014770.1, Sb01g008940.1, Sb10g028010.1, Sb10g028000.1, Sb10g027990.1, Sb10g027980.1, Sb10g027570.1, Sb10g027560.3, Sb10g027560.2, Sb10g027560.1, Sb10g025890.1, Sb10g025880.1, Sb10g024520.1, Sb10g024510.1, Sb10g024500.1, Sb10g024490.2, Sb10g024490.1, Sb10g024480.1, Sb10g024470.1, Sb10g009850.1, Sb10g009840.1, Sb10g009830.1, Sb10g005920.1, Sb10g005700.1, Sb10g002560.1, Sb10g002550.1, Sb10g001485.1, Sb09g027400.1, Sb09g024940.1, Sb09g018070.1, Sb09g009580.1, Sb09g008793.1, Sb09g008220.1, Sb09g004980.1, Sb09g003710.1, Sb09g003150.1, Sb09g000960.1, Sb08g022850.1, Sb07g027700.1, Sb07g027340.1, Sb07g026520.1, Sb07g026400.1, Sb07g024430.1, Sb07g021680.1, Sb07g020000.1, Sb07g018840.1, Sb07g005070.1, Sb07g002740.1, Sb06g032720.1, Sb06g032360.1, Sb06g032320.1, Sb06g030800.3, Sb06g030800.2, Sb06g030800.1, Sb06g029630.1, Sb06g029620.1, Sb06g029610.1, Sb06g029600.1, Sb06g029590.1, Sb06g029580.1, Sb06g029570.1, Sb06g029560.1, Sb06g029550.1, Sb06g029540.3, Sb06g029540.2, Sb06g029540.1, Sb06g029520.1, Sb06g028720.2, Sb06g028720.1, Sb06g028410.1, Sb06g028400.1, Sb06g026100.2, Sb06g026100.1, Sb06g024040.2, Sb06g024040.1, Sb06g024030.1, Sb06g023040.1, Sb06g023030.1, Sb06g023020.1, Sb06g023010.1, Sb06g023000.1, Sb06g018830.1, Sb06g018820.1, Sb06g018810.1, Sb06g018800.1, Sb06g018780.1, Sb06g018720.1, Sb06g015240.1, Sb06g013990.1, Sb06g013980.1, Sb06g013970.1, Sb06g013960.1, Sb06g011681.1, Sb06g010850.1, Sb06g009610.1, Sb06g005410.1, Sb06g002170.1, Sb06g002160.1, Sb06g002150.1, Sb06g002140.1, Sb06g002130.1, Sb06g002110.1, Sb06g000780.1, Sb05g027900.1, Sb05g025860.1, Sb05g025845.1, Sb05g025840.1, Sb05g025830.1, Sb05g025827.1, Sb05g025825.1, Sb05g025820.1, Sb05g021550.1, Sb05g020500.1, Sb05g019130.1, Sb05g018520.1, Sb05g017960.1, Sb05g013840.1, Sb05g009990.3, Sb05g009990.2, Sb05g009990.1, Sb05g005530.1, Sb05g004530.1, Sb05g003970.1, Sb05g002420.1, Sb04g037940.1, Sb04g037250.1, Sb04g036780.1, Sb04g036770.1, Sb04g035770.1, Sb04g035630.1, Sb04g033340.1, Sb04g033330.1, Sb04g033320.1, Sb04g031900.1, Sb04g029960.1, Sb04g029950.1, Sb04g026840.1, Sb04g023830.1, Sb04g022790.1, Sb04g020710.1, Sb04g017830.1, Sb04g011550.1, Sb04g010040.1, Sb04g010030.1, Sb04g005550.1, Sb04g005510.1, Sb04g004290.1, Sb04g001180.1, Sb04g001170.1, Sb04g001160.1, Sb03g047290.1, Sb03g044825.1, Sb03g043220.1, Sb03g041250.1, Sb03g039180.1, Sb03g038730.1, Sb03g038640.1, Sb03g038630.1, Sb03g038620.1, Sb03g028890.1, Sb03g028880.1, Sb03g027065.1, Sb03g026790.1, Sb03g022970.1, Sb03g022940.1, Sb03g022920.1, Sb03g022910.1, Sb03g012980.1, Sb03g011580.1, Sb03g009840.2, Sb03g009840.1, Sb03g007400.1, Sb03g006250.1, Sb03g000430.1, Sb02g042270.1, Sb02g042150.1, Sb02g042140.1, Sb02g042130.1, Sb02g042120.1, Sb02g042115.1, Sb02g041240.1, Sb02g041230.1, Sb02g041210.1, Sb02g040840.1, Sb02g038140.1, Sb02g033270.1, Sb02g030500.1, Sb02g029890.1, Sb02g029130.1, Sb02g028850.1, Sb02g028840.1, Sb02g028700.1, Sb02g028620.1, Sb02g028610.1, Sb02g028600.1, Sb02g028590.1, Sb02g028580.1, Sb02g025930.2, Sb02g025930.1, Sb02g025920.1, Sb02g022080.1, Sb02g021780.1, Sb02g014910.1, Sb02g011230.1, Sb02g009510.1, Sb02g003960.1, Sb02g002660.1, Sb01g048450.3, Sb01g048450.2, Sb01g048450.1, Sb01g046720.1, Sb01g044900.1, Sb01g044880.1, Sb01g041030.1, Sb01g039880.1, Sb01g039350.2, Sb01g039350.1, Sb01g039340.1, Sb01g039220.1, Sb01g039050.1, Sb01g038050.1, Sb01g037860.1, Sb01g035730.1, Sb01g035380.1, Sb01g034920.1, Sb01g033970.1, Sb01g033520.1, Sb01g033420.1, Sb01g033015.1, Sb01g032990.1, Sb01g032980.1, Sb01g032970.1, Sb01g032960.1, Sb01g032950.1, Sb01g032940.2, Sb01g032940.1, Sb01g032550.1, Sb01g032090.1, Sb01g025920.1, Sb01g025595.1, Sb01g025590.1, Sb01g021640.1, Sb01g020310.1, Sb01g020300.1, Sb01g020280.1, Sb01g016500.1, Sb01g015790.1, Sb01g013080.1, Sb01g007820.1, Sb01g005350.1, Sb01g003880.1, Sb01g003480.1, Sb01g003470.1, Sb01g002510.1, Sb01g001700.1, Sb08g006870.1, Sb07g024290.1, Sb07g024280.1, Sb07g024240.1, Sb07g024230.1, Sb05g005340.1, Sb05g005330.1, Sb04g018431.1, Sb04g005100.1, Sb04g005090.1, Sb02g027540.1, Sb02g011920.1, Sb01g046030.1, Sb04g037200.1

Identifier: DTDPRHAMSYN-PWY
Pathway class: Cell structures; rhamnose biosynthesis
Part of: O-antigen biosynthesis
Expected taxonomic range: Proteobacteria
